# Cell cycle > mitosis and meiosis > metaphase to anaphase transition > Anaphase-Promoting Complex/Cyclosome (APC/C)-dependent ubiquitination > APC/C E3 ubiquitin ligase complex > arc lamp subcomplex

Organism: Galdieria sulphuraria
Source: MapMan bin assignment (Mercator4 X4, Ensembl Plants 39)

Cell cycle > mitosis and meiosis > metaphase to anaphase transition > Anaphase-Promoting Complex/Cyclosome (APC/C)-dependent ubiquitination > APC/C E3 ubiquitin ligase complex > arc lamp subcomplex > APC3 component (1):
Gasu_55740

Cell cycle > mitosis and meiosis > metaphase to anaphase transition > Anaphase-Promoting Complex/Cyclosome (APC/C)-dependent ubiquitination > APC/C E3 ubiquitin ligase complex > arc lamp subcomplex > APC6 component (1):
Gasu_42110

Cell cycle > mitosis and meiosis > metaphase to anaphase transition > Anaphase-Promoting Complex/Cyclosome (APC/C)-dependent ubiquitination > APC/C E3 ubiquitin ligase complex > arc lamp subcomplex > APC8 component (1):
- Gasu_42610 (anaphase-promoting complex subunit 8)

Identifier: 13.3.4.1.1.2
Parent bin: Cell cycle > mitosis and meiosis > metaphase to anaphase transition > Anaphase-Promoting Complex/Cyclosome (APC/C)-dependent ubiquitination > APC/C E3 ubiquitin ligase complex
Child terms with annotated genes: Cell cycle > mitosis and meiosis > metaphase to anaphase transition > Anaphase-Promoting Complex/Cyclosome (APC/C)-dependent ubiquitination > APC/C E3 ubiquitin ligase complex > arc lamp subcomplex > APC3 component (1); Cell cycle > mitosis and meiosis > metaphase to anaphase transition > Anaphase-Promoting Complex/Cyclosome (APC/C)-dependent ubiquitination > APC/C E3 ubiquitin ligase complex > arc lamp subcomplex > APC6 component (1); Cell cycle > mitosis and meiosis > metaphase to anaphase transition > Anaphase-Promoting Complex/Cyclosome (APC/C)-dependent ubiquitination > APC/C E3 ubiquitin ligase complex > arc lamp subcomplex > APC8 component (1)
